A KEGG organism pathway
Organism: Condylostylus longicornis (Eukaryotes > Animals > Insects > Diptera)
Derived from the reference map by orthology, which does not show that the pathway is active here.

Reactions
  Retinoate => all-trans-Retinoyl-beta-glucuronide. Retinoate + UDP-glucuronate <=> all-trans-Retinoyl-beta-glucuronide + UDP (R02902, EC 2.4.1.17). Catalysed by glucuronosyltransferase: 129607030, 129607172, 129607298, 129618899, 129608234, 129608294, 129608559, 129610707, 129610931, 129610998, 129612452, 129612980, Ugt316A1 (129613931), 129614995, Ugt36A1 (129615150).
  11-cis-Retinol => 11-cis-Retinyl palmitate. Palmitoyl-CoA + 11-cis-Retinol <=> CoA + 11-cis-Retinyl palmitate (R08381, EC 2.3.1.76). Catalysed by diacylglycerol O-acyltransferase 1: mdy (129608755).
  9-cis-Retinol <=> 9-cis-Retinal. 9-cis-Retinol + NADP+ <=> 9-cis-Retinal + NADPH + H+ (R08383, EC 1.1.1.-). Catalysed by dehydrogenase/reductase SDR family member 4: Dhrs4 (129608635), 129617823.
  Retinol <=> Retinal. Retinol + NAD+ <=> Retinal + NADH + H+ (R02124, EC 1.1.1.1, 1.1.1.105). Catalysed by S-(hydroxymethyl)glutathione dehydrogenase / alcohol dehydrogenase: Fdh (129613925); alcohol dehydrogenase, propanol-preferring: 129617273, 129617446, 129617447, 129617449, 129617450; all-trans-retinol dehydrogenase (NAD+): 129608352, 129615281.
  Retinol => Retinyl ester. Acyl-CoA + Retinol <=> CoA + Retinyl ester (R02366, EC 2.3.1.76). Catalysed by diacylglycerol O-acyltransferase 1: mdy.
  Retinol <=> Retinyl palmitate. Palmitoyl-CoA + Retinol <=> CoA + Retinyl palmitate (R02367, EC 2.3.1.76). Catalysed by diacylglycerol O-acyltransferase 1: mdy.
  Retinol <=> Retinal. Retinol + NADP+ <=> Retinal + NADPH + H+ (R08379, EC 1.1.1.300, 1.1.1.-). Catalysed by dehydrogenase/reductase SDR family member 4: Dhrs4, 129617823.

The pathway described above: Retinol metabolism - Condylostylus longicornis
KEGG pathway clon00830
Class: Metabolism > Metabolism of cofactors and vitamins
